Urea cycle in Photinus pyralis

Class: Nitrogen metabolism. Proteins placed by automatic annotation (unreviewed entries).

Sub-pathway: L-ornithine and urea from L-arginine
Step 1 of 1: arginase (EC 3.5.3.1). Genes: PPYR_08916 (A0A5N4AKX7), PPYR_01827 (A0A5N4B5G5)
  L-arginine + H2O = urea + L-ornithine [RHEA:20569]
